2592067.3 (emmamglass/ProbioticsAndWomensHealth): Chloroalkane and chloroalkene degradation
Organism: Tsukamurella asaccharolytica
8 reactions and 11 genes.
The model file names no subsystems; reactions are grouped by the subsystem or pathway that their identifiers have in BiGG, VMH, KEGG or MetaCyc, so a group may be only a fragment of its pathway.
Identifiers like amyy:YIM_29890 are KEGG genes, often of other species, which seem to stand in for this genome's matching genes.

- cis-1,3-Dichloropropene + H2O ⇌ cis-3-Chloro-2-propene-1-ol + H+ + Cl- in the cytosol. cis-1,3-Dichloropropene chlorohydrolase (EC 3.8.1.5), encoded by amyy:YIM_29890.
- Dutch liquid + H2O ⇌ 2-Chloroethanol + H+ + Cl- in the cytosol. 1,2-Dichloroethane halidohydrolase (EC 3.8.1.5), encoded by amyy:YIM_29890.
- trans-1,3-Dichloropropene + H2O ⇌ trans-3-Chloro-2-propene-1-ol + H+ + Cl- in the cytosol. trans-1,3-Dichloropropene chlorohydrolase (EC 3.8.1.5), encoded by amyy:YIM_29890.
- NAD + cis-3-Chloro-2-propene-1-ol ⇌ cis-3-Chloroallyl aldehyde + NADH + H+ in the cytosol. cis-3-Chloro-2-propene-1-ol:NAD+ oxidoreductase (EC 1.1.1.1), encoded by pca:Pcar_2506 or mdx:BTO20_12475 or lbj:LBJ_2359 or tpr:Tpau_3448.
- H2O + cis-3-Chloroallyl aldehyde → cis-3-Chloroacrylic acid + 3 H+ in the cytosol. rxn06890 (EC 1.2.1.3), encoded by sld:T261_0279.
- 1,2-Ethanediol → Ethylene oxide + H2O in the cytosol. ethylene oxide hydrolase (EC 3.3.2.10), encoded by kbs:EPA93_04525 or tbh:Tbon_07320.
- Ethyne + H2O + ATP + H+ + Reducedferredoxin ⇌ Ethylene + ADP + Phosphate + Oxidizedferredoxin in the cytosol. Reduced Ferredoxin:Acetylene Oxidoreductase (Atp-Hydrolysing) (EC 1.18.6.1), encoded by bvr:BVIR_1576 or rru:Rru_A0795 or rsq:Rsph17025_0774.
- 2-Chloroethanal + H2O + NAD ⇌ Chloroacetic acid + NADH + 2 H+ in the cytosol. Chloroacetaldehyde:NAD+ oxidoreductase (EC 1.2.1.-, 1.2.1.3), encoded by sld:T261_0279.

Genes: amyy:YIM_29890, kbs:EPA93_04525, tbh:Tbon_07320, pca:Pcar_2506, mdx:BTO20_12475, lbj:LBJ_2359, tpr:Tpau_3448, bvr:BVIR_1576, rru:Rru_A0795, rsq:Rsph17025_0774, sld:T261_0279